Streptomycin biosynthesis - Alistipes ihumii
KEGG pathway aiu00521
Organism: Alistipes ihumii (Prokaryotes > Bacteria > Bacteroidota > Alistipes)
Projected from a reference pathway through KEGG orthologs, so not all of it need apply to this organism.
Class: Metabolism > Biosynthesis of other secondary metabolites

dTDP-L-Rha biosynthesis, Glc-1P => dTDP-L-Rha (module M00793, complete in this genome)
1. D-Glucose 1-phosphate => dTDP-glucose. dTTP + D-Glucose 1-phosphate <=> Diphosphate + dTDP-glucose (R02328, EC 2.7.7.24). Catalysed by glucose-1-phosphate thymidylyltransferase: rfbA (NQ491_07335), rfbA (NQ491_07750).
2. dTDP-glucose => dTDP-4-oxo-6-deoxy-D-glucose. dTDP-glucose <=> dTDP-4-oxo-6-deoxy-D-glucose + H2O (R06513, EC 4.2.1.46). Catalysed by dTDP-glucose 4,6-dehydratase: rfbB (NQ491_07350), rfbB (NQ491_07735), rfbB (NQ491_11020).
3. dTDP-4-oxo-6-deoxy-D-glucose <=> dTDP-4-dehydro-beta-L-rhamnose (R06514, EC 5.1.3.13). Catalysed by dTDP-4-dehydrorhamnose 3,5-epimerase: rfbC (NQ491_07340), rfbC (NQ491_07745), rfbC (NQ491_11040).
4. dTDP-4-dehydro-beta-L-rhamnose => dTDP-L-rhamnose. dTDP-L-rhamnose + NADP+ <=> dTDP-4-dehydro-beta-L-rhamnose + NADPH + H+ (R02777, EC 1.1.1.133). Catalysed by dTDP-4-dehydrorhamnose reductase: NQ491_07685, rfbD (NQ491_07740), rfbD (NQ491_11035).

Further reactions
- D-Glucose 1-phosphate <=> D-Glucose 6-phosphate (R08639, EC 5.4.2.2). Catalysed by phosphoglucomutase: NQ491_02475.
- 1D-myo-Inositol 3-phosphate => myo-Inositol. 1D-myo-Inositol 3-phosphate + H2O <=> myo-Inositol + Orthophosphate (R01187, EC 3.1.3.25). Catalysed by myo-inositol-1(or 4)-monophosphatase: NQ491_03085.
- D-Glucose => D-Glucose 6-phosphate. ATP + D-Glucose <=> ADP + D-Glucose 6-phosphate (R00299, EC 2.7.1.2). Catalysed by glucokinase: NQ491_09820.

Modules complete in this genome
- dTDP-L-Rha biosynthesis, Glc-1P => dTDP-L-Rha (M00793)
